Fatty acid biosynthesis in Mycolicibacterium frederiksbergense

Class: Lipid metabolism. Proteins placed by automatic annotation (unreviewed entries).

Other members. Genes: EXE63_11295 (A0A6H0S1G6), acpP (EXE63_26465, A0A6H0SC65)
